L-valine biosynthesis in Dethiosulfatibacter aminovorans DSM 17477

Class: Amino-acid biosynthesis. Proteins placed by automatic annotation (unreviewed entries).

Sub-pathway: L-valine from pyruvate
Step 1 of 4: acetolactate synthase (EC 2.2.1.6). Genes: SAMN02745751_01578 (A0A1M6FXL5), SAMN02745751_01579 (A0A1M6FXZ3), SAMN02745751_02749 (A0A1M6JXN5)
  2 pyruvate + H(+) = (2S)-2-acetolactate + CO2 [RHEA:25249]
Step 2 of 4: ketol-acid reductoisomerase (NADP(+)) (EC 1.1.1.86); ketol-acid reductoisomerase [NAD(P)(+)] (EC 1.1.1.383). Genes: ilvC (SAMN02745751_00271, A0A1M6AWM8), ilvC (SAMN02745751_02747, A0A1M6JXE6)
  (2R)-2,3-dihydroxy-3-methylbutanoate + NADP(+) = (2S)-2-acetolactate + NADPH + H(+) [RHEA:22068]
  (2R,3R)-2,3-dihydroxy-3-methylpentanoate + NADP(+) = (S)-2-ethyl-2-hydroxy-3-oxobutanoate + NADPH + H(+) [RHEA:13493]
Step 3 of 4: dihydroxy-acid dehydratase (EC 4.2.1.9). Genes: ilvD (SAMN02745751_00576, A0A1M6C485)
  (2R)-2,3-dihydroxy-3-methylbutanoate = 3-methyl-2-oxobutanoate + H2O [RHEA:24809]
  (2R,3R)-2,3-dihydroxy-3-methylpentanoate = (S)-3-methyl-2-oxopentanoate + H2O [RHEA:27694]
Step 3 of 4: dihydroxy-acid dehydratase (EC 4.2.1.9). Genes: ilvD (SAMN02745751_01216, A0A1M6EJH0), ilvD (SAMN02745751_02748, A0A1M6JXJ5)
  (2R,3R)-2,3-dihydroxy-3-methylpentanoate = (S)-3-methyl-2-oxopentanoate + H2O [RHEA:27694]
  (2R)-2,3-dihydroxy-3-methylbutanoate = 3-methyl-2-oxobutanoate + H2O [RHEA:24809]
Step 4 of 4: branched-chain-amino-acid transaminase (EC 2.6.1.42). Genes: SAMN02745751_01924 (A0A1M6H5D8)
  L-leucine + 2-oxoglutarate = 4-methyl-2-oxopentanoate + L-glutamate [RHEA:18321]
  L-isoleucine + 2-oxoglutarate = (S)-3-methyl-2-oxopentanoate + L-glutamate [RHEA:24801]
  L-valine + 2-oxoglutarate = 3-methyl-2-oxobutanoate + L-glutamate [RHEA:24813]
Step 4 of 4: branched-chain-amino-acid transaminase (EC 2.6.1.42). Genes: SAMN02745751_01415 (A0A1M6FAW7)
  L-leucine + 2-oxoglutarate = 4-methyl-2-oxopentanoate + L-glutamate [RHEA:18321]
  L-valine + 2-oxoglutarate = 3-methyl-2-oxobutanoate + L-glutamate [RHEA:24813]
  L-isoleucine + 2-oxoglutarate = (S)-3-methyl-2-oxopentanoate + L-glutamate [RHEA:24801]
